One subsystem of EMBL GEMs Pseudomonas syringae pv tomato str DC3000, a genome-scale metabolic model of Pseudomonas syringae pv tomato str DC3000: 161 reactions and 167 genes (part 1 of 2).
The model file names no subsystems; reactions are grouped by the subsystem or pathway that their identifiers have in BiGG, VMH, KEGG or MetaCyc, so a group may be only a fragment of its pathway.

reaction | equation | compartment | EC | gene rule | PMID
1,2 diacylglycerol transport via flipping (periplasm to cytoplasm, n-C16:1) | 1,2-Diacyl-sn-glycerol (dihexadec-9-enoyl, n-C16:1) [periplasm] -> 1,2-Diacyl-sn-glycerol (dihexadec-9-enoyl, n-C16:1) [cytosol] | several | - | - | -
1,2 diacylglycerol transport via flipping (periplasm to cytoplasm, n-C18:1) | 1,2-Diacyl-sn-glycerol (dioctadec-11-enoyl, n-C18:1) [periplasm] -> 1,2-Diacyl-sn-glycerol (dioctadec-11-enoyl, n-C18:1) [cytosol] | several | - | - | -
2-Acyl-sn-glycero-3-phosphoethanolamine (n-C14:0) transporter via facilitated diffusion (periplasm) | 2-Acyl-sn-glycero-3-phosphoethanolamine (n-C14:0) [periplasm] -> 2-Acyl-sn-glycero-3-phosphoethanolamine (n-C14:0) [cytosol] | several | - | - | -
2-Acyl-sn-glycero-3-phosphoethanolamine (n-C14:1) transporter via facilitated diffusion (periplasm) | 2-Acyl-sn-glycero-3-phosphoethanolamine (n-C14:1) [periplasm] -> 2-Acyl-sn-glycero-3-phosphoethanolamine (n-C14:1) [cytosol] | several | - | - | -
3,4DHBZ1t LPAREN pp RPAREN | H+ [periplasm] + 3,4-Dihydroxybenzoate [periplasm] <-> H+ [cytosol] + 3,4-Dihydroxybenzoate [cytosol] | several | - | NP_792157.1 | -
DHCINM transport via diffusion   periplasm | 3,4-Dihydroxy-trans-cinnamate [periplasm] <-> 3,4-Dihydroxy-trans-cinnamate [cytosol] | several | - | - | -
3OXOADPt LPAREN pp RPAREN | H+ [periplasm] + 3-Oxoadipate [periplasm] <-> H+ [cytosol] + 3-Oxoadipate [cytosol] | several | - | NP_794062.1 | -
4 hydroxyphenylacetate transport in via proton symport periplasm | H+ [periplasm] + 4-Hydroxyphenylacetate [periplasm] -> H+ [cytosol] + 4-Hydroxyphenylacetate [cytosol] | several | - | NP_791729.1 or NP_792368.1 or NP_793067.1 or NP_808601.1 | -
4-aminobutyrate transport in via proton symport (periplasm) | 4-Aminobutanoate [periplasm] + H+ [periplasm] -> 4-Aminobutanoate [cytosol] + H+ [cytosol] | several | - | NP_795086.1 | -
Acetate reversible transport via proton symport (periplasm) | Acetate [periplasm] + H+ [periplasm] <-> Acetate [cytosol] + H+ [cytosol] | several | - | NP_791507.1 | -
Na+/Acetate symport (periplasm) | Acetate [periplasm] + Sodium [periplasm] <-> Acetate [cytosol] + Sodium [cytosol] | several | - | NP_791449.1 | -
Adenine transport via proton symport (reversible) (periplasm) | Adenine [periplasm] + H+ [periplasm] <-> Adenine [cytosol] + H+ [cytosol] | several | - | NP_794404.1 | -
2-oxoglutarate reversible transport via symport (periplasm) | 2-Oxoglutarate [periplasm] + H+ [periplasm] <-> 2-Oxoglutarate [cytosol] + H+ [cytosol] | several | - | NP_791927.1 or NP_794052.1 | -
D-alanyl-D-alanine (DalaDala) transport via ABC system (periplasm) | ATP [cytosol] + H2O [cytosol] + D-Alanyl-D-alanine [periplasm] -> ADP [cytosol] + D-Alanyl-D-alanine [cytosol] + H+ [cytosol] + Phosphate [cytosol] | several | - | (NP_792382.1 and NP_792825.1 and NP_794311.1 and NP_794316.1 and NP_794317.1) or (NP_792382.1 and NP_794311.1 and NP_794315.1 and NP_794316.1 and NP_794317.1) | -
L-alanine transport in via sodium symport (periplasm) | L-Alanine [periplasm] + Sodium [periplasm] -> L-Alanine [cytosol] + Sodium [cytosol] | several | - | NP_795224.1 | -
Allantoin transport in via proton symport (periplasm) | Allantoin [periplasm] + H+ [periplasm] <-> Allantoin [cytosol] + H+ [cytosol] | several | - | NP_791694.1 | -
Arsenite efflux via ATP hydrolysis (periplasm) | Arsenite [cytosol] + ATP [cytosol] + H2O [cytosol] -> ADP [cytosol] + H+ [cytosol] + Phosphate [cytosol] + Arsenite [periplasm] | several | 3.6.3.16 | NP_793572.1 | -
Arsenate reversible transport via symport (periplasm) | H+ [periplasm] + Arsenate [periplasm] <-> Arsenate [cytosol] + H+ [cytosol] | several | - | - | -
L-aspartate transport via ABC system (periplasm) | ATP [cytosol] + H2O [cytosol] + L-Aspartate [periplasm] -> ADP [cytosol] + L-Aspartate [cytosol] + H+ [cytosol] + Phosphate [cytosol] | several | 3.6.3.21 | (NP_791085.1 and NP_791086.1 and NP_791087.1 and NP_791088.1) or (NP_793932.1 and NP_793933.1 and NP_793934.1 and NP_793935.1) | -
Aspartate transport via proton symport (2 H) (periplasm) | L-Aspartate [periplasm] + 2 H+ [periplasm] -> L-Aspartate [cytosol] + 2 H+ [cytosol] | several | - | NP_791507.1 or NP_793825.1 | -
L-aspartate transport in via proton symport (periplasm) | L-Aspartate [periplasm] + H+ [periplasm] -> L-Aspartate [cytosol] + H+ [cytosol] | several | - | NP_790084.1 | -
Butanesulfonate transport via ABC system (periplasm) | ATP [cytosol] + H2O [cytosol] + Butanesulfonate [periplasm] -> ADP [cytosol] + Butanesulfonate [cytosol] + H+ [cytosol] + Phosphate [cytosol] | several | - | (NP_790199.1 and NP_791621.1 and NP_791622.1) or (NP_791621.1 and NP_791622.1 and NP_792593.1) | -
Butyrate transport via proton symport, reversible (periplasm) | Butyrate (n-C4:0) [periplasm] + H+ [periplasm] <-> Butyrate (n-C4:0) [cytosol] + H+ [cytosol] | several | - | NP_793237.1 | -
Benzaldehyde transport in via proton symport (periplasm) | H+ [periplasm] + Benzaldehyde [periplasm] -> H+ [cytosol] + Benzaldehyde [cytosol] | several | - | - | -
Benzoate transport in via proton symport (periplasm) | H+ [periplasm] + Benzoate [periplasm] -> H+ [cytosol] + Benzoate [cytosol] | several | - | NP_791507.1 or NP_793963.1 | -
L-Cysteinylglycine (Cys-Gly) transport via ABC system (periplasm) | ATP [cytosol] + H2O [cytosol] + Cys-Gly [periplasm] -> ADP [cytosol] + Cys-Gly [cytosol] + H+ [cytosol] + Phosphate [cytosol] | several | - | (NP_792382.1 and NP_792825.1 and NP_794311.1 and NP_794316.1 and NP_794317.1) or (NP_792382.1 and NP_794311.1 and NP_794315.1 and NP_794316.1 and NP_794317.1) | -
Choline transport via ABC system (periplasm) | ATP [cytosol] + H2O [cytosol] + Choline [periplasm] -> ADP [cytosol] + Choline [cytosol] + H+ [cytosol] + Phosphate [cytosol] | several | - | (NP_794326.1 and NP_794327.1 and NP_794328.1) or (NP_794326.1 and NP_794328.1 and NP_794329.1) | -
Choline transport via proton symport (periplasm) | Choline [periplasm] + H+ [periplasm] -> Choline [cytosol] + H+ [cytosol] | several | - | NP_795000.1 | -
CITt kt | Citrate [periplasm] + H+ [periplasm] -> Citrate [cytosol] + H+ [cytosol] | several | - | NP_789921.1 or NP_792607.1 | -
CO2 transporter via diffusion (periplasm) | CO2 [periplasm] <-> CO2 [cytosol] | several | - | none (spontaneous) | -
Conyferyl alcohol transport via diffusion   periplasm | Coniferol [periplasm] <-> Coniferol [cytosol] | several | - | - | -
L-carnitine transport via ABC system (periplasm) | ATP [cytosol] + H2O [cytosol] + L-Carnitine [periplasm] -> ADP [cytosol] + L-Carnitine [cytosol] + H+ [cytosol] + Phosphate [cytosol] | several | - | (NP_792852.1 and NP_792853.1 and NP_792854.1) or (NP_794326.1 and NP_794327.1 and NP_794328.1) or (NP_794326.1 and NP_794328.1 and NP_794329.1) | -
L-carnitine outward transport (H+ antiport) | L-Carnitine [periplasm] + H+ [periplasm] <-> L-Carnitine [cytosol] + H+ [cytosol] | several | - | NP_793575.1 or NP_795212.1 | -
D-carnitine transport via ABC system (periplasm) | ATP [cytosol] + H2O [cytosol] + D-Carnitine [periplasm] -> ADP [cytosol] + D-Carnitine [cytosol] + H+ [cytosol] + Phosphate [cytosol] | several | - | NP_792852.1 and NP_792853.1 and NP_792854.1 | -
D-carnitine outward transport (H+ antiport) | D-Carnitine [periplasm] + H+ [periplasm] <-> D-Carnitine [cytosol] + H+ [cytosol] | several | - | NP_793575.1 or NP_795212.1 | -
Crotonobetaine transport via ABC system (periplasm) | ATP [cytosol] + H2O [cytosol] + Crotonobetaine [periplasm] -> ADP [cytosol] + Crotonobetaine [cytosol] + H+ [cytosol] + Phosphate [cytosol] | several | - | NP_792852.1 and NP_792853.1 and NP_792854.1 | -
Cronobetaine outward transport (H+ antiport) | Crotonobetaine [periplasm] + H+ [periplasm] <-> Crotonobetaine [cytosol] + H+ [cytosol] | several | - | NP_793575.1 or NP_795212.1 | -
D-alanine transport in via proton symport (periplasm) | D-Alanine [periplasm] + H+ [periplasm] -> D-Alanine [cytosol] + H+ [cytosol] | several | - | - | -
Ethanesulfonate transport via ABC system (periplasm) | ATP [cytosol] + H2O [cytosol] + Ethanesulfonate [periplasm] -> ADP [cytosol] + Ethanesulfonate [cytosol] + H+ [cytosol] + Phosphate [cytosol] | several | - | (NP_790199.1 and NP_791621.1 and NP_791622.1) or (NP_791621.1 and NP_791622.1 and NP_792593.1) or (NP_795045.1 and NP_795046.1 and NP_795047.1) or (NP_795050.1 and NP_795051.1 and NP_795052.1) | -
Ethanol reversible transport via diffusion (periplasm) | Ethanol [periplasm] <-> Ethanol [cytosol] | several | - | none (spontaneous) | -
Iron (II) transport via ABC system (GTP) (periplasm) | GTP [cytosol] + H2O [cytosol] + Fe2+ [periplasm] -> Fe2+ [cytosol] + GDP [cytosol] + H+ [cytosol] + Phosphate [cytosol] | several | - | NP_790288.1 | -
Iron (III) transport via ABC system (GTP) (periplasm) | GTP [cytosol] + H2O [cytosol] + Fe3+ [periplasm] -> Fe3+ [cytosol] + GDP [cytosol] + H+ [cytosol] + Phosphate [cytosol] | several | - | NP_790288.1 | -
Enterochelin transport2 via ABC system periplasm | ATP [cytosol] + Enterochelin [cytosol] + H2O [cytosol] -> ADP [cytosol] + H+ [cytosol] + Phosphate [cytosol] + Enterochelin [periplasm] | several | - | NP_793113.1 | -
Enterochelin transport (secretion) | Enterochelin [cytosol] + H+ [periplasm] -> H+ [cytosol] + Enterochelin [periplasm] | several | - | NP_794407.1 | -
Fumarate transport via proton symport (2 H) (periplasm) | Fumarate [periplasm] + 2 H+ [periplasm] -> Fumarate [cytosol] + 2 H+ [cytosol] | several | - | NP_791507.1 or NP_793825.1 | -
Sn-glycerol-3-phosphocholine transport via ABC system (periplasm) | ATP [cytosol] + H2O [cytosol] + Sn-Glycero-3-phosphocholine [periplasm] -> ADP [cytosol] + Sn-Glycero-3-phosphocholine [cytosol] + H+ [cytosol] + Phosphate [cytosol] | several | - | (NP_790509.1 and NP_790510.1 and NP_790511.1 and NP_790725.1) or (NP_790509.1 and NP_790510.1 and NP_790511.1 and NP_793513.1) | -
Sn-glycerol-3-phosphoethanolamine transport via ABC system (periplasm) | ATP [cytosol] + H2O [cytosol] + Sn-Glycero-3-phosphoethanolamine [periplasm] -> ADP [cytosol] + Sn-Glycero-3-phosphoethanolamine [cytosol] + H+ [cytosol] + Phosphate [cytosol] | several | - | (NP_790509.1 and NP_790510.1 and NP_790511.1 and NP_790725.1) or (NP_790509.1 and NP_790510.1 and NP_790511.1 and NP_793513.1) | -
Sn-glycerol-3-phosphoglycerol transport via ABC system (periplasm) | ATP [cytosol] + H2O [cytosol] + Glycerophosphoglycerol [periplasm] -> ADP [cytosol] + Glycerophosphoglycerol [cytosol] + H+ [cytosol] + Phosphate [cytosol] | several | - | (NP_790509.1 and NP_790510.1 and NP_790511.1 and NP_790725.1) or (NP_790509.1 and NP_790510.1 and NP_790511.1 and NP_793513.1) | -
D-galactose transport via ABC system (periplasm) | ATP [cytosol] + H2O [cytosol] + D-Galactose [periplasm] -> ADP [cytosol] + D-Galactose [cytosol] + H+ [cytosol] + Phosphate [cytosol] | several | 3.6.3.17 | NP_792285.1 and NP_793268.1 and NP_793269.1 | -
D-galactonate transport via proton symport (periplasm) | D-Galactonate [periplasm] + H+ [periplasm] -> D-Galactonate [cytosol] + H+ [cytosol] | several | - | NP_792002.1 | -
D-galactarte transport via proton symport, reversible (periplasm) | D-Galactarate [periplasm] + H+ [periplasm] <-> D-Galactarate [cytosol] + H+ [cytosol] | several | - | NP_794301.1 | -
D-galacturonate transport via proton symport, reversible (periplasm) | D-Galacturonate [periplasm] + H+ [periplasm] <-> D-Galacturonate [cytosol] + H+ [cytosol] | several | - | NP_793866.1 or NP_794950.1 | -
D-glucose transport via ABC system (periplasm) | ATP [cytosol] + H2O [cytosol] + D-Glucose [periplasm] -> ADP [cytosol] + D-Glucose [cytosol] + H+ [cytosol] + Phosphate [cytosol] | several | 3.6.3.17 | (NP_792285.1 and NP_793268.1 and NP_793269.1) or (NP_791121.1 and NP_791122.1 and NP_791123.1 and NP_791124.1) | -
D-gluconate transport via proton symport, reversible (periplasm) | D-Gluconate [periplasm] + H+ [periplasm] <-> D-Gluconate [cytosol] + H+ [cytosol] | several | - | NP_793344.1 or NP_794795.1 | -
D-glucarate transport via proton symport, reversible (periplasm) | D-Glucarate [periplasm] + H+ [periplasm] <-> D-Glucarate [cytosol] + H+ [cytosol] | several | - | NP_794301.1 | -
D-glucuronate transport via proton symport, reversible (periplasm) | D-Glucuronate [periplasm] + H+ [periplasm] <-> D-Glucuronate [cytosol] + H+ [cytosol] | several | - | NP_793866.1 or NP_794950.1 | -
L-glutamate transport via ABC system (periplasm) | ATP [cytosol] + H2O [cytosol] + L-Glutamate [periplasm] -> ADP [cytosol] + L-Glutamate [cytosol] + H+ [cytosol] + Phosphate [cytosol] | several | 3.6.3.21 | (NP_791085.1 and NP_791086.1 and NP_791087.1 and NP_791088.1) or (NP_793932.1 and NP_793933.1 and NP_793934.1 and NP_793935.1) | -
L-glutamate transport via proton symport, reversible (periplasm) | L-Glutamate [periplasm] + H+ [periplasm] <-> L-Glutamate [cytosol] + H+ [cytosol] | several | - | NP_790084.1 | -
Glyceraldehyde facilitated diffusion (periplasm) | D-Glyceraldehyde [periplasm] <-> D-Glyceraldehyde [cytosol] | several | - | NP_793928.1 | -
Glycine betaine transport via ABC system (periplasm) | ATP [cytosol] + H2O [cytosol] + Glycine betaine [periplasm] -> ADP [cytosol] + Glycine betaine [cytosol] + H+ [cytosol] + Phosphate [cytosol] | several | - | (NP_790311.1 and NP_790312.1 and NP_790313.1) or (NP_794326.1 and NP_794327.1 and NP_794328.1) or (NP_794326.1 and NP_794328.1 and NP_794329.1) | -
Glycine betaine transport via proton symport (periplasm) | Glycine betaine [periplasm] + H+ [periplasm] -> Glycine betaine [cytosol] + H+ [cytosol] | several | - | NP_793575.1 | -
Sn-Glycerol 2-phosphate transport via ABC system (periplasm) | ATP [cytosol] + H2O [cytosol] + Glycerol 2-phosphate [periplasm] -> ADP [cytosol] + Glycerol 2-phosphate [cytosol] + H+ [cytosol] + Phosphate [cytosol] | several | - | (NP_790509.1 and NP_790510.1 and NP_790511.1 and NP_790725.1) or (NP_790509.1 and NP_790510.1 and NP_790511.1 and NP_793513.1) | -
Sn-Glycerol 3-phosphate transport via ABC system (periplasm) | ATP [cytosol] + H2O [cytosol] + Glycerol 3-phosphate [periplasm] -> ADP [cytosol] + Glycerol 3-phosphate [cytosol] + H+ [cytosol] + Phosphate [cytosol] | several | 3.6.3.20 | (NP_790509.1 and NP_790510.1 and NP_790511.1 and NP_790725.1) or (NP_790509.1 and NP_790510.1 and NP_790511.1 and NP_793513.1) | -
Glycerol-3-phosphate : phosphate antiporter (periplasm) | Phosphate [cytosol] + Glycerol 3-phosphate [periplasm] -> Glycerol 3-phosphate [cytosol] + Phosphate [periplasm] | several | - | NP_794969.1 | -
D-glycerate transport via proton symport, reversible (periplasm) | (R)-Glycerate [periplasm] + H+ [periplasm] <-> (R)-Glycerate [cytosol] + H+ [cytosol] | several | - | NP_794301.1 | -
Glycolate transport via proton symport, reversible (periplasm) | Glycolate [periplasm] + H+ [periplasm] <-> Glycolate [cytosol] + H+ [cytosol] | several | - | NP_791500.1 | -
Glycolate transport via sodium symport (periplasm) | Glycolate [periplasm] + Sodium [periplasm] -> Glycolate [cytosol] + Sodium [cytosol] | several | - | NP_791449.1 | -
Glycerol transport via channel (periplasm) | Glycerol [cytosol] <-> Glycerol [periplasm] | several | - | NP_793928.1 (can also be spontaneous) | -
Glycine transport in via sodium symport (periplasm) | Glycine [periplasm] + Sodium [periplasm] -> Glycine [cytosol] + Sodium [cytosol] | several | - | NP_795224.1 | -
Guanine transport via diffusion (periplasm) | Guanine [periplasm] <-> Guanine [cytosol] | several | - | NP_790619.1 | -
H2O transport via diffusion (periplasm) | H2O [periplasm] <-> H2O [cytosol] | several | - | none (spontaneous) | -
3-hydroxycinnamic acid transport via proton symport, reversible (periplasm) | 3-hydroxycinnamic acid [periplasm] + H+ [periplasm] <-> 3-hydroxycinnamic acid [cytosol] + H+ [cytosol] | several | - | NP_792745.1 | -
Hexanoate transport via proton symport, reversible (periplasm) | H+ [periplasm] + Hexanoate (n-C6:0) [periplasm] <-> H+ [cytosol] + Hexanoate (n-C6:0) [cytosol] | several | - | NP_793237.1 | -
L-histidine transport via ABC system (periplasm) | ATP [cytosol] + H2O [cytosol] + L-Histidine [periplasm] -> ADP [cytosol] + H+ [cytosol] + L-Histidine [cytosol] + Phosphate [cytosol] | several | 3.6.3.21 | (NP_794978.1 and NP_794979.1) or (NP_791085.1 and NP_791086.1 and NP_791087.1 and NP_791088.1) or (NP_793897.1 and NP_793898.1 and NP_793899.1 and NP_793901.1) | -
3-(3-hydroxyphenyl)propionate transport via proton symport, reversible (periplasm) | 3-(3-hydroxy-phenyl)propionate [periplasm] + H+ [periplasm] <-> 3-(3-hydroxy-phenyl)propionate [cytosol] + H+ [cytosol] | several | - | NP_792745.1 | -
ICITt kt | H+ [periplasm] + Isocitrate [periplasm] <-> H+ [cytosol] + Isocitrate [cytosol] | several | - | NP_789921.1 or NP_792607.1 | -
L-isoleucine transport via ABC system (periplasm) | ATP [cytosol] + H2O [cytosol] + L-Isoleucine [periplasm] -> ADP [cytosol] + H+ [cytosol] + L-Isoleucine [cytosol] + Phosphate [cytosol] | several | - | (NP_791085.1 and NP_791086.1 and NP_791087.1 and NP_791088.1) or (NP_793869.1 and NP_793870.1 and NP_793871.1 and NP_793872.1 and NP_793873.1) or (NP_794648.1 and NP_794649.1 and NP_794650.1 and NP_794651.1 and NP_794652.1) | -
L-isoleucine reversible transport via proton symport (periplasm) | H+ [periplasm] + L-Isoleucine [periplasm] <-> H+ [cytosol] + L-Isoleucine [cytosol] | several | - | NP_792027.1 | -
Isethionate transport via ABC system (periplasm) | ATP [cytosol] + H2O [cytosol] + Isethionic acid [periplasm] -> ADP [cytosol] + H+ [cytosol] + Isethionic acid [cytosol] + Phosphate [cytosol] | several | - | (NP_790199.1 and NP_791621.1 and NP_791622.1) or (NP_791621.1 and NP_791622.1 and NP_792593.1) or (NP_795045.1 and NP_795046.1 and NP_795047.1) or (NP_795050.1 and NP_795051.1 and NP_795052.1) | -
Lactose transport via proton aniport (periplasm) | Lactose [cytosol] + H+ [periplasm] -> H+ [cytosol] + Lactose [periplasm] | several | - | NP_790838.1 | -
L-leucine transport via ABC system (periplasm) | ATP [cytosol] + H2O [cytosol] + L-Leucine [periplasm] -> ADP [cytosol] + H+ [cytosol] + L-Leucine [cytosol] + Phosphate [cytosol] | several | - | (NP_791085.1 and NP_791086.1 and NP_791087.1 and NP_791088.1) or (NP_793869.1 and NP_793870.1 and NP_793871.1 and NP_793872.1 and NP_793873.1) or (NP_794648.1 and NP_794649.1 and NP_794650.1 and NP_794651.1 and NP_794652.1) | -
L-leucine reversible transport via proton symport (periplasm) | H+ [periplasm] + L-Leucine [periplasm] <-> H+ [cytosol] + L-Leucine [cytosol] | several | - | NP_792027.1 | -
D-Malate transport via proton symport (2 H) (periplasm) | 2 H+ [periplasm] + D-Malate [periplasm] -> 2 H+ [cytosol] + D-Malate [cytosol] | several | - | NP_793825.1 | -
Malate transport via proton symport (2 H) (periplasm) | 2 H+ [periplasm] + L-Malate [periplasm] -> 2 H+ [cytosol] + L-Malate [cytosol] | several | - | NP_791507.1 or NP_793825.1 | -
Melibiose transport in via antiport (periplasm) | Melibiose [cytosol] + H+ [periplasm] -> H+ [cytosol] + Melibiose [periplasm] | several | - | NP_790838.1 | -
Methanol reversible transport via diffusion (periplasm) | Methanol [periplasm] <-> Methanol [cytosol] | several | - | none (spontaneous) | -
L-methionine transport via ABC system (periplasm) | ATP [cytosol] + H2O [cytosol] + L-Methionine [periplasm] -> ADP [cytosol] + H+ [cytosol] + L-Methionine [cytosol] + Phosphate [cytosol] | several | - | (NP_794920.1 and NP_794993.1) or (NP_794920.1 and NP_794991.1 and NP_794993.1) or (NP_791085.1 and NP_791086.1 and NP_791087.1 and NP_791088.1) | -
Methanesulfonate transport via ABC system (periplasm) | ATP [cytosol] + H2O [cytosol] + Methanesulfonate [periplasm] -> ADP [cytosol] + H+ [cytosol] + Methanesulfonate [cytosol] + Phosphate [cytosol] | several | - | (NP_790199.1 and NP_791621.1 and NP_791622.1) or (NP_791621.1 and NP_791622.1 and NP_792593.1) or (NP_795045.1 and NP_795046.1 and NP_795047.1) or (NP_795050.1 and NP_795051.1 and NP_795052.1) | -

Subsystem: Transport, Inner Membrane